Ubiquinone biosynthesis in Gadus morhua

Class: Cofactor biosynthesis. Proteins placed by automatic annotation (unreviewed entries).

Member: 2-methoxy-6-polyprenyl-1,4-benzoquinol methylase (EC 2.1.1.201). Genes: COQ5 (A0A8C5F6J8)
  a 2-methoxy-6-(all-trans-polyprenyl)benzene-1,4-diol + S-adenosyl-L-methionine = a 5-methoxy-2-methyl-3-(all-trans-polyprenyl)benzene-1,4-diol + S-adenosyl-L-homocysteine + H(+) [RHEA:28286]
Member: 3-demethylubiquinol 3-O-methyltransferase (EC 2.1.1.64); polyprenyldihydroxybenzoate methyltransferase (EC 2.1.1.114). Genes: COQ3 (A0A8C5F5E6)
  a 3-demethylubiquinol + S-adenosyl-L-methionine = a ubiquinol + S-adenosyl-L-homocysteine + H(+) [RHEA:44380]
  a 3-demethylubiquinone + S-adenosyl-L-methionine = a ubiquinone + S-adenosyl-L-homocysteine [RHEA:81215]
  a 3,4-dihydroxy-5-(all-trans-polyprenyl)benzoate + S-adenosyl-L-methionine = a 4-hydroxy-3-methoxy-5-(all-trans-polyprenyl)benzoate + S-adenosyl-L-homocysteine + H(+) [RHEA:44452]
Member: 4-hydroxybenzoate polyprenyltransferase (EC 2.5.1.39). Genes: coq2 (A0A8C4Z1A2)
  an all-trans-polyprenyl diphosphate + 4-hydroxybenzoate = a 4-hydroxy-3-(all-trans-polyprenyl)benzoate + diphosphate [RHEA:44504]
Member: 4-hydroxybenzoate polyprenyltransferase (EC 2.5.1.39). Genes: ubiad1 (A0A8C4YW65)
  all-trans-decaprenyl diphosphate + 4-hydroxybenzoate = 4-hydroxy-3-(all-trans-decaprenyl)benzoate + diphosphate [RHEA:44564]
  menadiol + (2E,6E,10E)-geranylgeranyl diphosphate = menaquinol-4 + diphosphate [RHEA:74083]
Member: 3-demethoxyubiquinol 3-hydroxylase (EC 1.14.99.60). Genes: coq7 (A0A8C5BMY7)
  a 5-methoxy-2-methyl-3-(all-trans-polyprenyl)benzene-1,4-diol + AH2 + O2 = a 3-demethylubiquinol + A + H2O [RHEA:50908]
Member: 4-hydroxy-3-methoxy-5-polyprenylbenzoate decarboxylase (EC 4.1.1.130). Genes: coq4 (A0A8C4ZFH2)
  a 4-hydroxy-3-methoxy-5-(all-trans-polyprenyl)benzoate + H(+) = a 2-methoxy-6-(all-trans-polyprenyl)phenol + CO2 [RHEA:81179]
Member: 2-methoxy-6-polyprenylphenol 4-hydroxylase (EC 1.14.15.46); 4-hydroxy-3-polyprenylbenzoate 5-hydroxylase (EC 1.14.15.45). Genes: COQ6 (A0A8C4ZL63)
  a 2-methoxy-6-(all-trans-polyprenyl)phenol + 2 reduced [2Fe-2S]-[ferredoxin] + O2 + 2 H(+) = a 2-methoxy-6-(all-trans-polyprenyl)benzene-1,4-diol + 2 oxidized [2Fe-2S]-[ferredoxin] + H2O [RHEA:81183]
  a 4-hydroxy-3-(all-trans-polyprenyl)benzoate + 2 reduced [2Fe-2S]-[ferredoxin] + O2 + 2 H(+) = a 3,4-dihydroxy-5-(all-trans-polyprenyl)benzoate + 2 oxidized [2Fe-2S]-[ferredoxin] + H2O [RHEA:81195]
Member: 4-hydroxy-3-polyprenylbenzoate 5-hydroxylase (EC 1.14.15.45); 2-methoxy-6-polyprenylphenol 4-hydroxylase (EC 1.14.15.46). Genes: COQ6 (A0A8C5BYF2)
  a 4-hydroxy-3-(all-trans-polyprenyl)benzoate + 2 reduced [2Fe-2S]-[ferredoxin] + O2 + 2 H(+) = a 3,4-dihydroxy-5-(all-trans-polyprenyl)benzoate + 2 oxidized [2Fe-2S]-[ferredoxin] + H2O [RHEA:81195]
  a 2-methoxy-6-(all-trans-polyprenyl)phenol + 2 reduced [2Fe-2S]-[ferredoxin] + O2 + 2 H(+) = a 2-methoxy-6-(all-trans-polyprenyl)benzene-1,4-diol + 2 oxidized [2Fe-2S]-[ferredoxin] + H2O [RHEA:81183]
Other members. Genes: coq9 (A0A8C4Z229), coq8aa (A0A8C4Z426)
